Pathway: Fanconi anemia pathway - Felis catus (domestic cat)
KEGG pathway fca03460
Organism: Felis catus (domestic cat) (Eukaryotes > Animals > Mammals > Carnivora)
Genes are placed on KEGG's reference pathway by orthology. The organism may not use every step.
Class: Genetic Information Processing > Replication and repair

The Fanconi anemia pathway is required for the efficient repair of damaged DNA, especially interstrand cross-links (ICLs). DNA ICL is directly recognized by FANCM and associated proteins, that recruit the FA core complex. The FA core complex monoubiquitinates FANCD2 and FANCI. The monoubiquitinated FANCD2/FANCI becomes an active form and interacts with a series of DNA repair proteins and facilitates downstream repair pathways. Fanconi anemia is caused by mutations in one of at least 13 FA genes and is characterized by congenital growth abnormalities, bone marrow failure and cancer predisposition.

Interactions and regulation (reference wiring, genes placed by orthology)
- Key: -> activation, -| inhibition, => induced expression, =| repressed expression, --- binding, -+- dissociation, ..> indirect effect, -/- lost interaction, ... state change.
- The complex of ATRIP + ATR phosphorylates FANCM, FANCA, FANCG and FANCI
- FANCM --- FAAP24; CENPX/101096495 [APITD1]
- FAAP24 --- TELO2
- TELO2 -> ATR
- ATR phosphorylates BRCA1
- the complex of USP1 + WDR48 -| FANCL
- The complex of FANCM + FANCG + FANCL + FAAP100 + FANCA + FANCB + UBE2T + CENPX/101096495 [APITD1] + FANCC + FAAP24 + HES1 + FANCE + FANCF ubiquitinates FANCI and FANCD2
- FANCD2 -> BRCA2; FAN1
- BRCA2 -> RAD51
- FAN1 -> the complex of MLH1 + PMS2
- the complex of BLM + RMI1 + RMI2 + TOP3A/TOP3B --- FANCM; RPA1/RPA2/RPA3
- BRIP1 --- the complex of PALB2 + BRCA2
- BRIP1 -> the complex of MLH1 + PMS2
- the complex of PALB2 + BRCA2 -> RAD51C

Genes
- ATRIP (101088145): ATR-interacting protein isoform X1 [K10905]
- ATR (101088023): serine/threonine-protein kinase ATR isoform X1 [K06640; EC 2.7.11.1]
- FANCM (101086570): Fanconi anemia group M protein [K10896]
- FAAP24 (101091829): Fanconi anemia core complex-associated protein 24 isoform X1 [K10898]
- 101096495: centromere protein S [K11511]
- CENPX (101101429): centromere protein X [K15360]
- TELO2 (101085261): telomere length regulation protein TEL2 homolog isoform X2 [K11137]
- HES1 (101091223): transcription factor HES-1 [K06054]
- FAAP100 (101097687): Fanconi anemia core complex-associated protein 100 [K10993]
- FANCA (101081431): Fanconi anemia group A protein isoform X4 [K10888]
- FANCB (101093751): Fanconi anemia group B protein [K10889]
- FANCC (101088370): Fanconi anemia group C protein isoform X1 [K10890]
- FANCE (101089771): Fanconi anemia group E protein isoform X1 [K10892]
- FANCF (101099076): Fanconi anemia group F protein [K10893]
- FANCG (101091661): Fanconi anemia group G protein [K10894]
- FANCL (101097311): E3 ubiquitin-protein ligase FANCL [K10606; EC 2.3.2.27]
- WDR48 (101100409): WD repeat-containing protein 48 isoform X2 [K15361]
- USP1 (101080903): ubiquitin carboxyl-terminal hydrolase 1 [K11832; EC 3.4.19.12]
- UBE2T (101098513): ubiquitin-conjugating enzyme E2 T [K13960; EC 2.3.2.23]
- FANCI (101091115): Fanconi anemia group I protein [K10895]
- FANCD2 (101092341): Fanconi anemia group D2 protein isoform X1 [K10891]
- BRCA2 (493878): breast cancer type 2 susceptibility protein homolog [K08775]
- PALB2 (101089732): partner and localizer of BRCA2 isoform X2 [K10897]
- RAD51C (101096020): DNA repair protein RAD51 homolog 3 [K10870]
- RAD51 (101089015): DNA repair protein RAD51 homolog 1 [K04482]
- BRCA1 (101081937): breast cancer type 1 susceptibility protein isoform X1 [K10605; EC 2.3.2.27]
- BRIP1 (101091321): LOW QUALITY PROTEIN: Fanconi anemia group J protein [K15362; EC 5.6.2.3]
- FAN1 (101085979): fanconi-associated nuclease 1 isoform X1 [K15363; EC 3.1.21.-, 3.1.4.1]
- MLH1 (101089037): DNA mismatch repair protein Mlh1 isoform X1 [K08734]
- PMS2 (101081349): mismatch repair endonuclease PMS2 isoform X1 [K10858]
- REV1 (102900457): DNA repair protein REV1 isoform X3 [K03515; EC 2.7.7.-]
- REV3L (101087667): DNA polymerase zeta catalytic subunit isoform X2 [K02350; EC 2.7.7.7]
- POLH (101088666): DNA polymerase eta isoform X2 [K03509; EC 2.7.7.7]
- POLI (101099086): DNA polymerase iota isoform X1 [K03510; EC 2.7.7.7]
- POLK (101099613): DNA polymerase kappa isoform X1 [K03511; EC 2.7.7.7]
- POLN (101083932): LOW QUALITY PROTEIN: DNA polymerase nu [K16618; EC 2.7.7.7]
- RMI1 (101100848): recQ-mediated genome instability protein 1 [K10990]
- RMI2 (111558253): recQ-mediated genome instability protein 2 [K15365]
- TOP3A (101086515): DNA topoisomerase 3-alpha isoform X1 [K03165; EC 5.6.2.1]
- TOP3B (101088117): DNA topoisomerase 3-beta-1 isoform X3 [K03165; EC 5.6.2.1]
- BLM (101100056): Bloom syndrome protein isoform X1 [K10901; EC 5.6.2.4]
- RPA1 (101084325): replication protein A 70 kDa DNA-binding subunit [K07466]
- RPA2 (101084979): replication protein A 32 kDa subunit [K10739]
- RPA3 (101097223): replication protein A 14 kDa subunit [K10740]
- MUS81 (101100670): crossover junction endonuclease MUS81 isoform X1 [K08991; EC 3.1.22.-]
- EME1 (101091164): crossover junction endonuclease EME1 isoform X1 [K10882; EC 3.1.22.-]
- EME2 (101086279): probable crossover junction endonuclease EME2 [K10883]
- ERCC4 (101100531): DNA repair endonuclease XPF isoform X1 [K10848; EC 3.1.-.-]
- ERCC1 (101095455): DNA excision repair protein ERCC-1 [K10849]
- SLX1A (101088450): structure-specific endonuclease subunit SLX1 isoform X1 [K15078; EC 3.6.1.-]
- SLX4 (101095218): structure-specific endonuclease subunit SLX4 [K10484]
